Guanine degradation in Chloropsis hardwickii

Class: Purine metabolism. Proteins placed by automatic annotation (unreviewed entries).

Sub-pathway: xanthine from guanine
Step 1 of 1: guanine deaminase (EC 3.5.4.3). Genes: Gda (CHLHAR_R06689, A0A850UYE4)
  guanine + H2O + H(+) = xanthine + NH4(+) [RHEA:14665]
